NAD(+) biosynthesis in Adhaeretor mobilis

Class: Cofactor biosynthesis. Proteins placed by automatic annotation (unreviewed entries).

Sub-pathway: iminoaspartate from L-aspartate (oxidase route)
Step 1 of 1: L-aspartate oxidase (EC 1.4.3.16). Genes: nadB (HG15A2_41110, A0A517N0W0)
  L-aspartate + O2 = iminosuccinate + H2O2 [RHEA:25876]

Sub-pathway: nicotinate D-ribonucleotide from nicotinate
Step 1 of 1: nicotinate phosphoribosyltransferase (EC 6.3.4.21). Genes: pncB2 (HG15A2_25080, A0A517MWF5)
  5-phospho-alpha-D-ribose 1-diphosphate + nicotinate + ATP + H2O = nicotinate beta-D-ribonucleotide + ADP + phosphate + diphosphate [RHEA:36163]

Sub-pathway: quinolinate from iminoaspartate
Step 1 of 1: quinolinate synthase (EC 2.5.1.72). Genes: nadA (HG15A2_03990, A0A517MQH7)
  iminosuccinate + dihydroxyacetone phosphate = quinolinate + phosphate + 2 H2O + H(+) [RHEA:25888]

Sub-pathway: nicotinate D-ribonucleotide from quinolinate
Step 1 of 1: nicotinate-nucleotide diphosphorylase (carboxylating) (EC 2.4.2.19). Genes: nadC (HG15A2_30750, A0A517MXZ5)
  nicotinate beta-D-ribonucleotide + CO2 + diphosphate = quinolinate + 5-phospho-alpha-D-ribose 1-diphosphate + 2 H(+) [RHEA:12733]

Sub-pathway: deamido-NAD(+) from nicotinate D-ribonucleotide
Step 1 of 1: nicotinate-nucleotide adenylyltransferase (EC 2.7.7.18). Genes: nadD_2 (HG15A2_36670, A0A517MZM1)
  nicotinate beta-D-ribonucleotide + ATP + H(+) = deamido-NAD(+) + diphosphate [RHEA:22860]

Sub-pathway: NAD(+) from deamido-NAD(+) (L-Gln route)
Step 1 of 1: NAD(+) synthase (glutamine-hydrolyzing) (EC 6.3.5.1). Genes: nadE_1 (HG15A2_18510, A0A517MUM1), nadE_2 (HG15A2_25090, A0A517MWM9)
  deamido-NAD(+) + L-glutamine + ATP + H2O = L-glutamate + AMP + diphosphate + NAD(+) + H(+) [RHEA:24384]
